Folate Metabolism in Mycobacterium interjectum type strain ATCC 51457
Subsystem of EMBL GEMs Mycobacterium interjectum type strain ATCC 51457, a genome-scale metabolic model of Mycobacterium interjectum type strain ATCC 51457. It holds 11 reactions and 11 genes.
The model file names no subsystems; reactions are grouped by the subsystem or pathway that their identifiers have in BiGG, VMH, KEGG or MetaCyc, so a group may be only a fragment of its pathway.

1. Folate reductase, EC 1.5.1.3
   Nicotinamide adenine dinucleotide phosphate - reduced + Folate → 7,8-Dihydrofolate + Nicotinamide adenine dinucleotide phosphate  (cytosol)
   Genes: WP_096866249.1

2. Glycolaldehyde dehydrogenase, EC 1.2.1.21
   Glycolaldehyde + H2O + Nicotinamide adenine dinucleotide → Glycolate + 2 H+ + Nicotinamide adenine dinucleotide - reduced  (cytosol)
   Genes: WP_066917418.1 or WP_066917547.1 or WP_084454165.1

3. Glycine Cleavage System, EC 2.1.2.10
   Glycine + Nicotinamide adenine dinucleotide + 5,6,7,8-Tetrahydrofolate → CO2 + 5,10-Methylenetetrahydrofolate + Nicotinamide adenine dinucleotide - reduced + Ammonium  (cytosol)
   Genes: WP_066912532.1

4. Methylenetetrahydrofolate dehydrogenase (NADP), EC 1.5.1.5
   5,10-Methylenetetrahydrofolate + Nicotinamide adenine dinucleotide phosphate ⇌ 5,10-Methenyltetrahydrofolate + Nicotinamide adenine dinucleotide phosphate - reduced  (cytosol)
   Genes: WP_066907887.1

5. Methenyltetrahydrofolate cyclohydrolase, EC 3.5.4.9
   H2O + 5,10-Methenyltetrahydrofolate ⇌ 10-Formyltetrahydrofolate + H+  (cytosol)
   Genes: WP_066907887.1

6. Tetrahydrofolate aminomethyltransferase, EC 2.1.2.10
   H2O + 5,10-Methenyltetrahydrofolate → 5-Formyltetrahydrofolate + H+  (cytosol)

7. Aminomethyltransferase, EC 2.1.2.10
   5-Formyltetrahydrofolate + H+ → H2O + 5,10-Methenyltetrahydrofolate  (cytosol)
   Genes: WP_066913435.1

8. Methylenetetrahydrofolate dehydrogenase  NAD, EC 1.5.1.15
   5,10-Methylenetetrahydrofolate + Nicotinamide adenine dinucleotide → 5,10-Methenyltetrahydrofolate + Nicotinamide adenine dinucleotide - reduced  (cytosol)
   Genes: WP_066907887.1 or WP_066915716.1

9. 5 10 methylenetetrahydrofolatereductase  NADPH, EC 1.5.1.20
   2 H+ + 5,10-Methylenetetrahydrofolate + Nicotinamide adenine dinucleotide phosphate - reduced → 5-Methyltetrahydrofolate + Nicotinamide adenine dinucleotide phosphate  (cytosol)

10. 2-amino-4-hydroxy-6-hydroxymethyldihydropteridine diphosphokinase
   ATP + 2 Amino 4 hydroxy 6 hydroxymethyl 7 8 dihydropteridine → AMP + H+ + 2 Amino 4 hydroxy 6 hydroxymethyl 7 8 dihydropteridine diphosphate  (cytosol)
   Genes: WP_066916534.1

11. Dihydropteroate synthase, EC 2.5.1.15
   4-Aminobenzoate + 2 Amino 4 hydroxy 6 hydroxymethyl 7 8 dihydropteridine diphosphate → Dihydropteroate + Diphosphate  (cytosol)
   Genes: WP_066914812.1 or WP_096866205.1